Organism: Elaeis guineensis
Source: MapMan bin assignment (PLAZA 5.0)

Genes assigned to this bin (1):
- p5.00_sc00077_p0072

MapMan bin: Coenzyme metabolism > tetrahydrofolate metabolism > p-aminobenzoate biosynthesis > aminodeoxychorismate synthase
Identifier: 7.5.1.1
Parent bin: Coenzyme metabolism > tetrahydrofolate metabolism > p-aminobenzoate biosynthesis
